2-deoxy-D-ribose 1-phosphate degradation in Corynebacterium mustelae

Class: Carbohydrate degradation. Proteins placed by automatic annotation (unreviewed entries).

Sub-pathway: D-glyceraldehyde 3-phosphate and acetaldehyde from 2-deoxy-alpha-D-ribose 1-phosphate
Step 2 of 2: deoxyribose-phosphate aldolase (EC 4.1.2.4). Genes: deoC (CMUST_04175, A0A0G3H043), deoC (CMUST_13325, A0A0G3H0L2)
  2-deoxy-D-ribose 5-phosphate = D-glyceraldehyde 3-phosphate + acetaldehyde [RHEA:12821]
